Photosynthesis > photophosphorylation > linear electron flow
Secale cereale, MapMan bin assignment (PLAZA 5.0)

Identifier: 1.1.5
Parent bin: Photosynthesis > photophosphorylation
Child terms with annotated genes: Photosynthesis > photophosphorylation > linear electron flow > ferredoxin electron carrier activities (11); Photosynthesis > photophosphorylation > linear electron flow > ferredoxin-NADP reductase (FNR) activity (6)

Photosynthesis > photophosphorylation > linear electron flow > ferredoxin electron carrier activities (11):
- GWHGASIY003616
- GWHGASIY008769
- GWHGASIY008776
- GWHGASIY008786
- GWHGASIY016760
- GWHGASIY018014
- GWHGASIY018170
- GWHGASIY037215
- GWHGASIY037224
- GWHGASIY039596
- GWHGASIY039597

Photosynthesis > photophosphorylation > linear electron flow > ferredoxin-NADP reductase (FNR) activity (6):
GWHGASIY017703 GWHGASIY019711 GWHGASIY022861 GWHGASIY023878 GWHGASIY026885 GWHGASIY033685
